A KEGG organism pathway
Organism: Tardiphaga alba (Prokaryotes > Bacteria > Alphaproteobacteria > Tardiphaga)
Derived from the reference map by orthology, which does not show that the pathway is active here.

Reactions
  3-Oxo-OPC8-CoA => OPC6-CoA. OPC6-CoA + Acetyl-CoA <=> CoA + 3-Oxo-OPC8-CoA (R07891, EC 2.3.1.16). Catalysed by acetyl-CoA acyltransferase: RPMA_23515, RPMA_23770.
  3-Oxo-OPC6-CoA => OPC4-CoA. OPC4-CoA + Acetyl-CoA <=> CoA + 3-Oxo-OPC6-CoA (R07895, EC 2.3.1.16). Catalysed by acetyl-CoA acyltransferase: RPMA_23515, RPMA_23770.
  3-Oxo-OPC4-CoA => (+)-7-Isojasmonic acid CoA. (+)-7-Isojasmonic acid CoA + Acetyl-CoA <=> CoA + 3-Oxo-OPC4-CoA (R07899, EC 2.3.1.16). Catalysed by acetyl-CoA acyltransferase: RPMA_23515, RPMA_23770.

This pathway is alpha-Linolenic acid metabolism - Tardiphaga alba.
KEGG pathway talz00592
Class: Metabolism > Lipid metabolism
